Exopolysaccharide biosynthesis - Utexia brackfieldae
KEGG pathway ubr00543
Organism: Utexia brackfieldae (Prokaryotes > Bacteria > other Gammaproteobacteria > Utexia)
Genes are placed on KEGG's reference pathway by orthology. The organism may not use every step.
Only part of this genome's gene assignments is listed here.
Class: Metabolism > Glycan biosynthesis and metabolism

[Genes]
* cysE (RHO15_02190): serine O-acetyltransferase [K00640; EC 2.3.1.30]
